Glycolysis in Methanobrevibacter millerae

Class: Carbohydrate degradation. Proteins placed by automatic annotation (unreviewed entries).

Sub-pathway: D-glyceraldehyde 3-phosphate from glycerone phosphate
Step 1 of 1: triose-phosphate isomerase (EC 5.3.1.1). Genes: tpiA (sm9_1867, A0A0U3EDC7), tpiA (SAMN02910315_00570, A0A1G5VDT4)
  D-glyceraldehyde 3-phosphate = dihydroxyacetone phosphate [RHEA:18585]

Sub-pathway: pyruvate from D-glyceraldehyde 3-phosphate
Step 1 of 5: glyceraldehyde-3-phosphate dehydrogenase (phosphorylating) (EC 1.2.1.12); glyceraldehyde-3-phosphate dehydrogenase (NAD(P)(+)) (phosphorylating) (EC 1.2.1.59). Genes: gap (sm9_1923, A0A0U3DTF9), gap (SAMN02910315_00494, A0A1G5VCN6)
  D-glyceraldehyde 3-phosphate + phosphate + NAD(+) = (2R)-3-phospho-glyceroyl phosphate + NADH + H(+) [RHEA:10300]
  D-glyceraldehyde 3-phosphate + phosphate + NADP(+) = (2R)-3-phospho-glyceroyl phosphate + NADPH + H(+) [RHEA:10296]
Step 2 of 5: phosphoglycerate kinase (EC 2.7.2.3). Genes: pgk (sm9_1866, A0A0U3E9K0), pgk (SAMN02910315_00571, A0A1G5VDR2)
  (2R)-3-phosphoglycerate + ATP = (2R)-3-phospho-glyceroyl phosphate + ADP [RHEA:14801]
Step 3 of 5: phosphoglycerate mutase (2,3-diphosphoglycerate-dependent) (EC 5.4.2.11); phosphoglycerate mutase (2,3-diphosphoglycerate-independent) (EC 5.4.2.12). Genes: apgM2 (sm9_0897, A0A0U2L4Q1), apgM1 (sm9_0312, A0A0U2V0R2), SAMN02910315_00310 (A0A1G5V486), apgM (SAMN02910315_02296, A0A1G5XIP2)
  (2R)-2-phosphoglycerate = (2R)-3-phosphoglycerate [RHEA:15901]
Step 4 of 5: phosphopyruvate hydratase (EC 4.2.1.11). Genes: eno (sm9_1645, A0A0U3CYQ0), eno (SAMN02910315_02030, A0A1G5XA87)
  (2R)-2-phosphoglycerate = phosphoenolpyruvate + H2O [RHEA:10164]
Step 5 of 5: pyruvate kinase (EC 2.7.1.40). Genes: pyk (sm9_1253, A0A0U3DSY0), SAMN02910315_01877 (A0A1G5X1N9)
  pyruvate + ATP = phosphoenolpyruvate + ADP + H(+) [RHEA:18157]
